A KEGG organism pathway
Organism: Chlorobium chlorochromatii (Prokaryotes > Bacteria > Chlorobiota > Chlorobium)
Projected from a reference pathway through KEGG orthologs, so not all of it need apply to this organism.

## Genes
* Cag_0002: DNA polymerase III, beta subunit [K02338; EC 2.7.7.7]
* Cag_0095: Single-strand binding protein [K03111]
* Cag_0145: DNA mismatch repair protein MutL [K03572]
* Cag_0223: single-strand binding protein [K03111]
* Cag_0224: DNA polymerase III, delta subunit [K02340; EC 2.7.7.7]
* Cag_0275: NAD-dependent DNA ligase [K01972; EC 6.5.1.2]
* Cag_0321: Exodeoxyribonuclease VII large subunit [K03601; EC 3.1.11.6]
* Cag_0603: exonuclease RecJ [K07462; EC 3.1.-.-]
* Cag_0699: DNA mismatch repair protein MutS-like protein [K07456]
* Cag_0893: DNA polymerase III, alpha subunit [K02337; EC 2.7.7.7]
* Cag_0934: ATPase [K02343; EC 2.7.7.7]
* Cag_1317: DNA mismatch repair protein MutS [K03555]
* Cag_1415: ATP-dependent DNA helicase PcrA [K03657; EC 5.6.2.4]
* Cag_1778: DNA polymerase III, delta subunit, putative [K02341; EC 2.7.7.7]
* Cag_1872: Exodeoxyribonuclease VII small subunit [K03602; EC 3.1.11.6]

This pathway is Mismatch repair - Chlorobium chlorochromatii.
KEGG pathway cch03430
Class: Genetic Information Processing > Replication and repair

DNA mismatch repair (MMR) is a highly conserved biological pathway that plays a key role in maintaining genomic stability. MMR corrects DNA mismatches generated during DNA replication, thereby preventing mutations from becoming permanent in dividing cells. MMR also suppresses homologous recombination and was recently shown to play a role in DNA damage signaling. Defects in MMR are associated with genome-wide instability, predisposition to certain types of cancer including HNPCC, resistance to certain chemotherapeutic agents, and abnormalities in meiosis and sterility in mammalian systems. The Escherichia coli MMR pathway has been extensively studied and is well characterized. In E. coli, the mismatch-activated MutS-MutL-ATP complex licenses MutH to incise the nearest unmethylated GATC sequence. UvrD and an exonuclease generate a gap. This gap is filled by pol III and DNA ligase. The GATC sites are then methylated by Dam. Several human MMR proteins have been identified based on their homology to E. coli MMR proteins. These include human homologs of MutS and MutL. Although E. coli MutS and MutL proteins are homodimers, human MutS and MutL homologs are heterodimers. The role of hemimethylated dGATC sites as a signal for strand discrimination is not conserved from E. coli to human. Human MMR is presumed to be nick-directed in vivo, and is thought to discriminate daughter and template strands using a strand-specific nick.
